Pathway: Glycerolipid metabolism - Candidatus Tenderia electrophaga
KEGG pathway tee00561
Organism: Candidatus Tenderia electrophaga (Prokaryotes > Bacteria > other Gammaproteobacteria > Tenderia)
Projected from a reference pathway through KEGG orthologs, so not all of it need apply to this organism.
Class: Metabolism > Lipid metabolism

[Reactions]
- 1-Acyl-sn-glycerol 3-phosphate => Phosphatidate. Phosphatidate + CoA <=> 1-Acyl-sn-glycerol 3-phosphate + Acyl-CoA (R02241, EC 2.3.1.51). Catalysed by 1-acyl-sn-glycerol-3-phosphate acyltransferase: Tel_02465.
- Glycerol => sn-Glycerol 3-phosphate. ATP + Glycerol <=> ADP + sn-Glycerol 3-phosphate (R00847, EC 2.7.1.30). Catalysed by glycerol kinase: Tel_09890.
- Acyl phosphate + sn-Glycerol 3-phosphate => 1-Acyl-sn-glycerol 3-phosphate. Acyl phosphate + sn-Glycerol 3-phosphate <=> 1-Acyl-sn-glycerol 3-phosphate + Orthophosphate (R12241, EC 2.3.1.275). Catalysed by acyl phosphate:glycerol-3-phosphate acyltransferase: Tel_14950.
- 1,2-Diacyl-sn-glycerol => Phosphatidate. ATP + 1,2-Diacyl-sn-glycerol <=> ADP + Phosphatidate (R02240, EC 2.7.1.107). Catalysed by diacylglycerol kinase (ATP): Tel_01890.
- 1,2-Diacyl-sn-glycerol => 1,2-Diacyl-3-alpha-D-glucosyl-sn-glycerol. UDP-glucose + 1,2-Diacyl-sn-glycerol <=> UDP + 1,2-Diacyl-3-alpha-D-glucosyl-sn-glycerol (R10850, EC 2.4.1.337). Catalysed by 1,2-diacylglycerol 3-alpha-glucosyltransferase: Tel_03140.
- D-Glycerate => 2-Phospho-D-glycerate. D-Glycerate + ATP <=> 2-Phospho-D-glycerate + ADP (R08572, EC 2.7.1.165). Catalysed by glycerate 2-kinase: Tel_13310.
- Acyl-[acyl-carrier protein] => Acyl phosphate. Acyl-[acyl-carrier protein] + Orthophosphate <=> Acyl phosphate + Acyl-carrier protein (R12240, EC 2.3.1.274). Catalysed by phosphate acyltransferase: Tel_09480.
